L-tryptophan biosynthesis in Allofrancisella frigidaquae

Class: Amino-acid biosynthesis. Proteins placed by automatic annotation (unreviewed entries).

Sub-pathway: L-tryptophan from chorismate
Step 1 of 5: anthranilate synthase (EC 4.1.3.27). Genes: E3E15_07795 (A0A6M3HVQ7)
  chorismate + L-glutamine = anthranilate + pyruvate + L-glutamate + H(+) [RHEA:21732]
Step 2 of 5: anthranilate phosphoribosyltransferase (EC 2.4.2.18). Genes: trpD (E3E15_07785, A0A6M3HVI5)
  N-(5-phospho-beta-D-ribosyl)anthranilate + diphosphate = 5-phospho-alpha-D-ribose 1-diphosphate + anthranilate [RHEA:11768]
Step 4 of 5: indole-3-glycerol-phosphate synthase (EC 4.1.1.48); phosphoribosylanthranilate isomerase (EC 5.3.1.24). Genes: trpCF (E3E15_07320, A0A6M3HVH2)
  1-(2-carboxyphenylamino)-1-deoxy-D-ribulose 5-phosphate + H(+) = (1S,2R)-1-C-(indol-3-yl)glycerol 3-phosphate + CO2 + H2O [RHEA:23476]
  N-(5-phospho-beta-D-ribosyl)anthranilate = 1-(2-carboxyphenylamino)-1-deoxy-D-ribulose 5-phosphate [RHEA:21540]
Step 5 of 5: tryptophan synthase (EC 4.2.1.20). Genes: trpB (E3E15_00390, A0A6M3HRU4), trpA (E3E15_00395, A0A6M3HVT7)
  (1S,2R)-1-C-(indol-3-yl)glycerol 3-phosphate + L-serine = D-glyceraldehyde 3-phosphate + L-tryptophan + H2O [RHEA:10532]
